Organism: Zea mays P39
Source: MaizeGDB_E2P2_P39 E2P2 pathway table (computationally predicted pathway/genome database)

Reaction steps:
1. S-methyl-5'-thioadenosine + H2O => 5-(methylsulfanyl)-D-ribose + adenine (EC 3.2.2.9, 3.2.2.16)
   enzyme: adenosylhomocysteine nucleosidase, encoded by Zm00040ab038890, Zm00040ab126700, Zm00040ab186600, Zm00040ab403230
2. ATP + 5-(methylsulfanyl)-D-ribose => H+ + ADP + S-methyl-5-thio-α-D-ribose 1-phosphate (EC 2.7.1.100)
   enzyme: S-methyl-5-thioribose kinase, encoded by Zm00040ab461400

Genes (5): Zm00040ab038890, Zm00040ab126700, Zm00040ab186600, Zm00040ab403230, Zm00040ab461400

The pathway described above is: S-methyl-5'-thioadenosine degradation I

Identifier: PWY-6754
Pathway class: S-methyl-5'-thioadenosine Degradation
Part of: L-methionine salvage cycle II (plants)
Linked pathways: S-methyl-5'-thioadenosine -> spermine biosynthesis -> spermidine biosynthesis I
Evidence in the reference record: experimental
References: PMID 15557090

Summary (from the reference record of this pathway):
General Background S-methyl-5'-thioadenosine (MTA) is a side product in the biosynthesis of several important compounds. An important case is polyamine synthesis, where L-methionine is consumed through the utilization of S-adenosyl-L-methionine (SAM) in a reaction that releases MTA (see the pathway superpathway of polyamine biosynthesis II). MTA is a strong inhibitor of polyamine biosynthesis and transmethylation reactions, and its concentration needs to be tightly regulated. Another example is found in the pathogen Pseudomonas aeruginosa, where MTA is a by product in the synthesis of the autoinducer compounds PAI-1 and PAI-2 (see autoinducer AI-1 biosynthesis). To ensure that the pathways that produce MTA as a byproduct are not blocked, the organism must remove this compound. The most common way of achieving it is through the methionine salvage pathway, in which MTA is recycled through a series of reactions back to AMP and L-methionine. While the methionine salvage pathway is widely conserved, its initial steps, converting MTA to S-methyl-5-thio-α-D-ribose 1-phosphate, differ among microorganisms and plants (such as the bacteria Klebsiella pneumoniae [PMID 8694776] and Bacillus subtilis [PMID 12022921]), protozoans (such as Giardia intestinalis and Plasmodium falciparum [PMID 2854458]) and mammalian cells. The different routes employed by these organisms are described in the different pathways under S-methyl-5'-thioadenosine Degradation. About This Pathway This pathway is found mostly in bacteria and plants. In it MTA is degraded to S-methyl-5-thio-α-D-ribose 1-phosphate (MTRP) in two steps; MTA is initially cleaved to adenine and S-methyl-5-thio-D-ribose (MTR) by 5'-methylthioadenosine nucleosidase, followed by phosphorylation of MTR to MTRP by 5'-methylthioribose kinase.
